Streptomycin biosynthesis in unclassified Bilophila (metagenomic species pangenome msp_0253)
Subsystem of Gut microbiome atlas model msp_0253, a genome-scale metabolic model of unclassified Bilophila (metagenomic species pangenome msp_0253). It holds 6 reactions.
The model file names no subsystems; reactions are grouped by the subsystem or pathway that their identifiers have in BiGG, VMH, KEGG or MetaCyc, so a group may be only a fragment of its pathway.

reaction | equation | compartment | EC | gene rule | PMID
rxn00216: ATP:D-glucose 6-phosphotransferase | ATP + D-Glucose → ADP + D-glucose-6-phosphate | cytosol | 2.7.1.1, 2.7.1.2 | - | -
rxn00883: 1D-myo-Inositol 3-phosphate phosphahydrolase | H2O + Inositol 3-phosphate → Phosphate + H+ + L-Inositol | cytosol | 3.1.3.25 | - | -
rxn01675: dTTP:alpha-D-glucose-1-phosphate thymidylyltransferase | Glucose-1-phosphate + TTP ⇌ PPi + dTDPglucose | cytosol | 2.7.7.24, 2.7.7.33 | - | -
rxn01997: dTDPglucose 4,6-hydro-lyase | dTDPglucose → H2O + dTDP-4-oxo-6-deoxy-D-glucose | cytosol | 4.2.1.46 | - | -
rxn02000: dTDP-4-dehydro-6-deoxy-D-glucose 3,5-epimerase | dTDP-4-oxo-6-deoxy-D-glucose ⇌ dTDP-4-oxo-L-rhamnose | cytosol | 5.1.3.13 | - | -
rxn02003: dTDP-6-deoxy-L-mannose:NADP+ 4-oxidoreductase | NADPH + H+ + dTDP-4-oxo-L-rhamnose → NADP + dTDP-rhamnose | cytosol | 1.1.1.133 | - | -